selenate reduction

Organism: Zea mays CML103
Source: MaizeGDB_E2P2_CML103 E2P2 pathway table (computationally predicted pathway/genome database)

Steps:
1. selenate + ATP + 2 H+ => adenosine 5'-phosphoselenate + diphosphate (EC 2.7.7.4; RXN-12720)
   enzyme: sulfate adenylyltransferase, encoded by Zm00021ab049950, Zm00021ab057420, Zm00021ab089820, Zm00021ab161200, Zm00021ab184090, Zm00021ab187460, Zm00021ab209650, Zm00021ab218040, Zm00021ab226660, Zm00021ab409750, Zm00021ab448200
2. adenosine 5'-phosphoselenate + 2 glutathione => selenite + AMP + glutathione disulfide + 3 H+ (EC 1.8.4.9; RXN-12721)
   enzyme: adenylyl-sulfate reductase (glutathione), encoded by Zm00021ab106250, Zm00021ab138580, Zm00021ab328090
3. selenite + 4 glutathione + 2 H+ => selenodiglutathione + glutathione disulfide + 3 H2O (RXN-12864; spontaneous)
4. selenodiglutathione + NADPH + H+ => glutathioselenol + glutathione + NADP+ (EC 1.8.1; RXN-12865)
   no enzyme is linked to this step in the database
5. glutathioselenol + NADPH + H+ => hydrogen selenide + glutathione + NADP+ (EC 1.8.1; RXN-12867)
   no enzyme is linked to this step in the database

Genes (14): Zm00021ab049950, Zm00021ab057420, Zm00021ab089820, Zm00021ab161200, Zm00021ab184090, Zm00021ab187460, Zm00021ab209650, Zm00021ab218040, Zm00021ab226660, Zm00021ab409750, Zm00021ab448200, Zm00021ab106250, Zm00021ab138580, Zm00021ab328090

Identifier: PWY-6932
Synonyms: selenium metabolism; selenium assimilation
Pathway class: Selenium Metabolism
Linked pathways: hydrogen sulfide -> L-cysteine biosynthesis I
Evidence in the reference record: computational

Summary (from the reference record of this pathway):
General Background Selenium is an essential micronutrient for animals and humans but has not yet been proven to be an essential micronutrient for land plants [PMID 11683552, 16307305]. There is evidence, however, of Chlamydomonas proteins that contains a selenocysteine residue suggesting that algal species might also require Se0 [PMID 17105189, 12110581]. The health requirement of Se0 for humans and animals can be met by crops and forage plants that contain selenocompounds. Helianthus annuus among the oilseed crops was shown to be a good source for this micronutrient [PMID 15012198]. Despite its importance as a micronutrient, higher concentrations of Se0 are toxic to humans, other animals, and plants largely because transporters and enzymes involved in sulfur and sulfo-compound metabolism can often erroneously substitute Se0 for sulfur and can misincorporate seleno-amino acids into proteins [PMID 21913064, 12753978, 16661781]. In general, plants take up both selenate and selenite from soil. A series of reduction steps converts selenate to selenide / hydrogen selenide and this is assimilated into the seleno-amino acids selenocysteine and selenomethionine [PMID 19309459]. About This Pathway In many plant species the metabolism of selenium appears to mirror the metabolism of sulfur and often uses the same enzymes. Therefore, although this pathway has not been completely elucidated in plants, it has been built based on the comparable reductive sulfur assimilation pathway found in plants [PMID 16307305]. As in the sulfur reduction pathway, the ATP sulfurylase enzyme appears to catalyze the first step in selenium reduction. This claim is supported by the finding that overexpression of an Arabiopsis ATP sulfurylase promotes selenate reduction [PMID 9880353, 15941393]. The second step in the pathway is still being investigated. There is evidence for non-enzymatic conversion of adenosine 5'-phosphoselenate to selenite in vitro [PMID 328009], but selenite reductase activity has been observed in planta and has been measured in a number of selenium hyperaccumulators [PMID 15941393]. The latter part of the pathway is believed to differ from the parallel sulfur pathway. To date, there is no evidence that a sulfite reductase enzyme is needed to catalyze the transformation of selenite to hydrogen selenide in plants. Rather, evidence collected using pea chloroplasts suggests that this reaction can proceed non-enzymatically and uses both glutathione and NADPH as reducing agents. Expected intermediates are glutathioselenol and glutathioselenol. Analyses of the overall reduction of selenate to organic selenium suggest that the first step of selenate reduction is rate-limiting [PMID 9701603]. This pathway is believed to occur in the choloroplast [PMID 12753978].
